A KEGG organism pathway
Organism: Enterobacter bugandensis (Prokaryotes > Bacteria > Enterobacteria > Enterobacter)
Genes are placed on KEGG's reference pathway by orthology. The organism may not use every step.

Reactions
Daidzin => Daidzein. Daidzin + H2O <=> Daidzein + beta-D-Glucose (R13051, EC 3.2.1.21). Catalysed by beta-glucosidase: bglX (FAI37_14155).
Genistin => Genistein. Genistin + H2O <=> Genistein + beta-D-Glucose (R13052, EC 3.2.1.21). Catalysed by beta-glucosidase: bglX.
Isoquercitrin => Quercetin. Isoquercitrin + H2O <=> Quercetin + beta-D-Glucose (R13065, EC 3.2.1.21). Catalysed by beta-glucosidase: bglX.
Naringenin 7-O-beta-D-glucoside => Naringenin. Naringenin 7-O-beta-D-glucoside + H2O <=> Naringenin + beta-D-Glucose (R13081, EC 3.2.1.21). Catalysed by beta-glucosidase: bglX.

This pathway is Degradation of flavonoids - Enterobacter bugandensis.
KEGG pathway ebg00946
Class: Metabolism > Biosynthesis of other secondary metabolites
